External stimuli response > light > UV-A/blue light > PLP-mediated photoperception
Lotus japonicus, MapMan bin assignment (MapMan store resource 543)

Identifier: 26.1.2.4
Parent bin: External stimuli response > light > UV-A/blue light
Child terms with annotated genes: External stimuli response > light > UV-A/blue light > PLP-mediated photoperception > photoreceptor (PLP) (1)

External stimuli response > light > UV-A/blue light > PLP-mediated photoperception > photoreceptor (PLP) (1):
lotjagi2g1v0308800
